# Cholinergic synapse - Ovis canadensis (bighorn sheep)
KEGG pathway ocan04725
Organism: Ovis canadensis (bighorn sheep) (Eukaryotes > Animals > Mammals > Artiodactyla)
The steps and any description are KEGG's general ones. This genome's genes are matched to them by orthology.
Only part of this genome's gene assignments is listed here.
Class: Organismal Systems > Nervous system

Acetylcholine (ACh) is a neurotransmitter widely distributed in the central (and also peripheral, autonomic and enteric) nervous system (CNS). In the CNS, ACh facilitates many functions, such as learning, memory, attention and motor control. When released in the synaptic cleft, ACh binds to two distinct types of receptors: Ionotropic nicotinic acetylcholine receptors (nAChR) and metabotropic muscarinic acetylcholine receptors (mAChRs). The activation of nAChR by ACh leads to the rapid influx of Na+ and Ca2+ and subsequent cellular depolarization. Activation of mAChRs is relatively slow (milliseconds to seconds) and, depending on the subtypes present (M1-M5), they directly alter cellular homeostasis of phospholipase C, inositol trisphosphate, cAMP, and free calcium. In the cleft, ACh may also be hydrolyzed by acetylcholinesterase (AChE) into choline and acetate. The choline derived from ACh hydrolysis is recovered by a presynaptic high-affinity choline transporter (CHT).

Interactions and regulation (reference wiring, genes placed by orthology)
- Key: -> activation, -| inhibition, => induced expression, =| repressed expression, --- binding, -+- dissociation, ..> indirect effect, -/- lost interaction, ... state change.
- Calcium cation -> PRKCA/PRKCB/PRKCG
- Acetylcholine -> CHRM2; 138423781 [CHRNA7]; CHRM1/CHRM3; CHRM3; CHRM1; CHRNA4 group (CHRNA4, CHRNB2, CHRNA3, CHRNA6, 138423781 [CHRNA7])
- CHRM2 -> GNAI2 group (GNAI2, GNAI3, GNAI1, GNB1, GNB2, GNB5, GNG5, GNG7, GNG10, GNG11, GNG14, GNG12, 138415196 [GNG5], 138432811 [GNG10])
- GNAI2 group -| CACNA1B
- CHRM1 -> GNAQ/GNA11
- GNAQ/GNA11 -> PLCB1 group (PLCB1, PLCB4, PLCB3, PLCB2)
- PLCB1 group -> D-myo-Inositol 1,4,5-trisphosphate; Diacylglycerol
- Diacylglycerol -> PRKCA/PRKCB/PRKCG
- D-myo-Inositol 1,4,5-trisphosphate -> ITPR1/ITPR2
- CHRM3 -> GNAQ/GNA11
- GNAI2 group -> KCNJ3; PIK3CG/PIK3R6/PIK3R5
- GNAI2 group -| ADCY1 group (ADCY1, ADCY2, ADCY3, ADCY4, ADCY5, ADCY6, ADCY7, ADCY8, ADCY9)
- PIK3CG/PIK3R6/PIK3R5 -> KRAS/NRAS (indirect effect)
- KRAS/NRAS -> MAP2K1 (indirect effect)
- MAP2K1 -> MAPK1/MAPK3 (phosphorylation)
- MAPK1/MAPK3 -> FOS
- ADCY1 group -> 3',5'-Cyclic AMP
- 3',5'-Cyclic AMP -> PRKACA/PRKACB
- PRKACA/PRKACB -> Sodium cation/Calcium cation
- PRKACA/PRKACB -> ADCY1 group
- PRKACA/PRKACB -> MAPK1/MAPK3 (indirect effect)
- Sodium cation/Calcium cation -> CAMK2G group (CAMK2G, CAMK2B, CAMK2D, CAMK4); FYN
- FYN -> PIK3CD group (PIK3CD, PIK3CA, PIK3CB, PIK3R1, PIK3R2, PIK3R3)
- PIK3CD group -> AKT3/AKT2/AKT1 (phosphorylation)
- AKT3/AKT2/AKT1 -> BCL2
- CAMK2G group -> MAPK1/MAPK3 (indirect effect)
- MAPK1/MAPK3 -> CREB1 group (CREB1, ATF4, CREB3L4, CREB3L1, CREB3, CREB3L2, CREB3L3, CREB5, 138445340 [ATF4]) (indirect effect)
- CHRNA4 group -> JAK2
- JAK2 -> PIK3CD group

Genes
- CHAT (138429970): choline O-acetyltransferase [K00623; EC 2.3.1.6]
- PIK3CD (138416502): phosphatidylinositol-4,5-bisphosphate 3-kinase catalytic subunit alpha/beta/delta [K00922; EC 2.7.1.153]
- PIK3CA (138423491): phosphatidylinositol-4,5-bisphosphate 3-kinase catalytic subunit alpha/beta/delta [K00922; EC 2.7.1.153]
- PIK3CB (138425832): phosphatidylinositol-4,5-bisphosphate 3-kinase catalytic subunit alpha/beta/delta [K00922; EC 2.7.1.153]
- ACHE (138429004): acetylcholinesterase [K01049; EC 3.1.1.7]
- BCL2 (138428422): apoptosis regulator Bcl-2 [K02161]
- PIK3R1 (138421834): phosphoinositide-3-kinase regulatory subunit alpha/beta/delta [K02649]
- PIK3R2 (138440105): phosphoinositide-3-kinase regulatory subunit alpha/beta/delta [K02649]
- PIK3R3 (138440360): phosphoinositide-3-kinase regulatory subunit alpha/beta/delta [K02649]
- PRKCA (138414601): classical protein kinase C alpha type [K02677; EC 2.7.11.13]
- CHRM1 (138426531): muscarinic acetylcholine receptor M1 [K04129]
- CHRM2 (138439536): muscarinic acetylcholine receptor M2 [K04130]
- CHRM3 (138430003): muscarinic acetylcholine receptor M3 [K04131]
- PRKACA (138440826): protein kinase A [K04345; EC 2.7.11.11]
- PRKACB (138443585): protein kinase A [K04345; EC 2.7.11.11]
- GNG14 (138440881): guanine nucleotide-binding protein G(I)/G(S)/G(O) subunit gamma-12 [K04347]
- GNG12 (138442650): guanine nucleotide-binding protein G(I)/G(S)/G(O) subunit gamma-12 [K04347]
- MAP2K1 (138444295): mitogen-activated protein kinase kinase 1 [K04368; EC 2.7.12.2]
- MAPK1 (138422868): mitogen-activated protein kinase 1/3 [K04371; EC 2.7.11.24]
- MAPK3 (138428981): mitogen-activated protein kinase 1/3 [K04371; EC 2.7.11.24]
- ATF4 (138437921): cyclic AMP-dependent transcription factor ATF-4 [K04374]
- 138445340: cyclic AMP-dependent transcription factor ATF-4 [K04374]
- FOS (138443198): proto-oncogene protein c-fos [K04379]
- JAK2 (138433579): Janus kinase 2 [K04447; EC 2.7.10.2]
- AKT3 (138416431): RAC serine/threonine-protein kinase [K04456; EC 2.7.11.1]
- AKT2 (138418135): RAC serine/threonine-protein kinase [K04456; EC 2.7.11.1]
- AKT1 (138423522): RAC serine/threonine-protein kinase [K04456; EC 2.7.11.1]
- CAMK2G (138430163): calcium/calmodulin-dependent protein kinase (CaM kinase) II [K04515; EC 2.7.11.17]
- CAMK2B (138438885): calcium/calmodulin-dependent protein kinase (CaM kinase) II [K04515; EC 2.7.11.17]
- CAMK2D (138442297): calcium/calmodulin-dependent protein kinase (CaM kinase) II [K04515; EC 2.7.11.17]
- GNB1 (138416534): guanine nucleotide-binding protein G(I)/G(S)/G(T) subunit beta-1 [K04536]
- GNB2 (138429017): guanine nucleotide-binding protein G(I)/G(S)/G(T) subunit beta-2 [K04537]
- GNB5 (138443678): guanine nucleotide-binding protein subunit beta-5 [K04539]
- 138415196: guanine nucleotide-binding protein G(I)/G(S)/G(O) subunit gamma-5 [K04542]
- GNG5 (138443653): guanine nucleotide-binding protein G(I)/G(S)/G(O) subunit gamma-5 [K04542]
- GNG7 (138441107): guanine nucleotide-binding protein G(I)/G(S)/G(O) subunit gamma-7 [K04543]
- 138432811: guanine nucleotide-binding protein G(I)/G(S)/G(O) subunit gamma-10 [K04545]
- GNG10 (138433215): guanine nucleotide-binding protein G(I)/G(S)/G(O) subunit gamma-10 [K04545]
- GNG11 (138438761): guanine nucleotide-binding protein G(I)/G(S)/G(O) subunit gamma-11 [K04546]
- GNAI2 (138424379): guanine nucleotide-binding protein G(i) subunit alpha [K04630]
- GNAI3 (138432154): guanine nucleotide-binding protein G(i) subunit alpha [K04630]
- GNAI1 (138439242): guanine nucleotide-binding protein G(i) subunit alpha [K04630]
- GNAQ (138433510): guanine nucleotide-binding protein G(q) subunit alpha [K04634]
- GNA11 (138441068): guanine nucleotide-binding protein subunit alpha-11 [K04635]
- CHRNA3 (138423791): nicotinic acetylcholine receptor alpha-3 [K04805]
- CHRNA4 (138417887): nicotinic acetylcholine receptor alpha-4 [K04806]
- CHRNA6 (138430817): nicotinic acetylcholine receptor alpha-6 [K04808]
- 138423781: nicotinic acetylcholine receptor alpha-7 [K04809]
- CHRNB2 (138429887): nicotinic acetylcholine receptor beta-2 [K04813]
- CACNA1B (138435249): voltage-dependent calcium channel N type alpha-1B [K04849]
- CACNA1C (138437899): voltage-dependent calcium channel L type alpha-1C [K04850]
- CACNA1D (138424507): voltage-dependent calcium channel L type alpha-1D [K04851]
- CACNA1S (138416233): voltage-dependent calcium channel L type alpha-1S [K04857]
- KCNQ1 (138426831): potassium voltage-gated channel KQT-like subfamily member 1 [K04926]
- KCNQ2 (138417886): potassium voltage-gated channel KQT-like subfamily member 2 [K04927]
- KCNQ4 (138439271): potassium voltage-gated channel KQT-like subfamily member 4 [K04929]
- ITPR1 (138424611): inositol 1,4,5-triphosphate receptor type 1 [K04958]
- ITPR2 (138437716): inositol 1,4,5-triphosphate receptor type 2 [K04959]
- KCNJ2 (138414562): potassium inwardly-rectifying channel subfamily J member 2 [K04996]
- KCNJ3 (138432808): potassium inwardly-rectifying channel subfamily J member 3 [K04997]
- KCNJ12 (138415044): potassium inwardly-rectifying channel subfamily J member 12/18 [K05005]
- KCNJ14 (138419026): potassium inwardly-rectifying channel subfamily J member 14 [K05007]
- FYN (138444729): tyrosine-protein kinase Fyn [K05703; EC 2.7.10.2]
- PLCB1 (138416905): phosphatidylinositol phospholipase C, beta [K05858; EC 3.1.4.11]
- PLCB4 (138416907): phosphatidylinositol phospholipase C, beta [K05858; EC 3.1.4.11]
- PLCB3 (138426985): phosphatidylinositol phospholipase C, beta [K05858; EC 3.1.4.11]
- PLCB2 (138443504): phosphatidylinositol phospholipase C, beta [K05858; EC 3.1.4.11]
- CAMK4 (138441554): calcium/calmodulin-dependent protein kinase IV [K05869; EC 2.7.11.17]
- CREB1 (138434151): cyclic AMP-responsive element-binding protein 1 [K05870]
- KRAS (138437725): GTPase KRas [K07827]
- NRAS (138446533): GTPase NRas [K07828]
- ADCY1 (138438866): adenylate cyclase 1 [K08041; EC 4.6.1.1]
- ADCY2 (138421786): adenylate cyclase 2 [K08042; EC 4.6.1.1]
- ADCY3 (138436714): adenylate cyclase 3 [K08043; EC 4.6.1.1]
- ADCY4 (138443374): adenylate cyclase 4 [K08044; EC 4.6.1.1]
- ADCY5 (138421320): adenylate cyclase 5 [K08045; EC 4.6.1.1]
- ADCY6 (138435803): adenylate cyclase 6 [K08046; EC 4.6.1.1]
- ADCY7 (138418442): adenylate cyclase 7 [K08047; EC 4.6.1.1]
- ADCY8 (138446174): adenylate cyclase 8 [K08048; EC 4.6.1.1]
- ADCY9 (138429305): adenylate cyclase 9 [K08049; EC 4.6.1.1]
- CREB5 (138438823): cyclic AMP-responsive element-binding protein 5 [K09047]
- CREB3L4 (138415003): cyclic AMP-responsive element-binding protein 3 [K09048]
- CREB3L1 (138420682): cyclic AMP-responsive element-binding protein 3 [K09048]
- CREB3 (138433482): cyclic AMP-responsive element-binding protein 3 [K09048]
- CREB3L2 (138439539): cyclic AMP-responsive element-binding protein 3 [K09048]
- CREB3L3 (138440262): cyclic AMP-responsive element-binding protein 3 [K09048]
- PRKCB (138429162): classical protein kinase C beta type [K19662; EC 2.7.11.13]
- PRKCG (138418278): classical protein kinase C gamma type [K19663; EC 2.7.11.13]
- PIK3CG (138439268): phosphatidylinositol-4,5-bisphosphate 3-kinase catalytic subunit gamma [K21289; EC 2.7.1.153]
- PIK3R6 (138414972): phosphoinositide-3-kinase regulatory subunit 5/6 [K21290]
- PIK3R5 (138447508): phosphoinositide-3-kinase regulatory subunit 5/6 [K21290]
